A KEGG organism pathway
Organism: Enterobacter roggenkampii DSM 16690 (Prokaryotes > Bacteria > Enterobacteria > Enterobacter)
The steps and any description are KEGG's general ones. This genome's genes are matched to them by orthology.

Interactions and regulation (reference wiring, genes placed by orthology)
  BFV67_16445 [iscS] activates BFV67_16395 [TST].
  BFV67_16445 [iscS] activates BFV67_20650 [tusA].
  BFV67_20650 [tusA] activates BFV67_20235 [tusD].
  BFV67_20235 [tusD] activates BFV67_20230 [tusC] and BFV67_07465 [tusE].
  BFV67_07465 [tusE] activates BFV67_08335 [mnmA] by binding.
  moaD binds BFV67_06610 [moeB].
  moaD activates moaE.
  BFV67_08525 [ynjE] is linked to BFV67_16445 [iscS] (relation type not given).
  BFV67_16445 [iscS] activates BFV67_06610 [moeB].
  BFV67_20225 [tusB] activates BFV67_20230 [tusC].
  BFV67_16445 [iscS] activates BFV67_04625 [thiI].
  BFV67_04625 [thiI] binds BFV67_01050 [thiF].
  BFV67_01045 [thiS] activates BFV67_01050 [thiF].

Genes
  BFV67_16445: IscS subfamily cysteine desulfurase [K04487; EC 2.8.1.7]
  BFV67_16395: 3-mercaptopyruvate sulfurtransferase [K01011; EC 2.8.1.1, 2.8.1.2]
  BFV67_20650: sulfurtransferase TusA [K04085; EC 2.8.1.-]
  BFV67_20225: sulfurtransferase TusB [K07237]
  BFV67_20230: sulfurtransferase TusC [K07236]
  BFV67_20235: sulfurtransferase TusD [K07235; EC 2.8.1.-]
  BFV67_07465: sulfurtransferase TusE [K11179; EC 2.8.1.-]
  BFV67_08335: tRNA 2-thiouridine(34) synthase MnmA [K00566; EC 2.8.1.13]
  moaE (BFV67_06345): molybdenum cofactor biosynthesis protein MoaE [K03635; EC 2.8.1.12]
  moaA (BFV67_06325): cyclic pyranopterin phosphate synthase [K03639; EC 4.1.99.22]
  moaD (BFV67_06340): molybdopterin synthase sulfur carrier subunit [K03636]
  BFV67_08525: thiosulfate sulfurtransferase [K21028; EC 2.8.1.11]
  BFV67_06610: molybdopterin-synthase adenylyltransferase MoeB [K21029; EC 2.7.7.80]
  BFV67_06335: molybdenum cofactor biosynthesis protein C [K03637; EC 4.6.1.17]
  BFV67_03190: molybdopterin adenylyltransferase [K03831; EC 2.7.7.75]
  BFV67_06330: molybdenum cofactor biosynthesis protein B [K03638; EC 2.7.7.75]
  BFV67_04625: tRNA 4-thiouridine(8) synthase ThiI [K03151; EC 2.8.1.4]
  BFV67_01045: sulfur carrier protein ThiS [K03154]
  BFV67_01050: molybdopterin biosynthesis protein MoeB [K03148; EC 2.7.7.73]

This pathway is Sulfur relay system - Enterobacter roggenkampii DSM 16690.
KEGG pathway ern04122
Class: Genetic Information Processing > Folding, sorting and degradation
